A KEGG organism pathway
Organism: Otolemur garnettii (small-eared galago) (Eukaryotes > Animals > Mammals > Primates)
The steps and any description are KEGG's general ones. This genome's genes are matched to them by orthology.

Interactions and regulation (reference wiring, genes placed by orthology):
Key: -> activation, -| inhibition, => induced expression, =| repressed expression, --- binding, -+- dissociation, ..> indirect effect, -/- lost interaction, ... state change.
TNF -> TNFRSF1A; TNFRSF1B
TNFRSF1A -> TRADD
TRADD -> TRAF2
TRAF2 -> MTOR; MAPK9/MAPK8/MAPK10; CHUK/IKBKB/IKBKG (indirect effect)
MTOR -| IRS1/IRS2/IRS4
CHUK/IKBKB/IKBKG phosphorylates NFKBIB/NFKBIA/NFKBIE
CHUK/IKBKB/IKBKG -| IRS1/IRS2/IRS4 (phosphorylation)
MAPK9/MAPK8/MAPK10 -| IRS1/IRS2/IRS4 (phosphorylation)
TNFRSF1B -> TRAF2
NFKB1/RELA -+- NFKBIB/NFKBIA/NFKBIE
NFKB1/RELA => SOCS3
SOCS3 -| IRS1/IRS2/IRS4; LEPR; JAK2
LEPR -> JAK2
LEPR -> PPARA; STK11 (indirect effect)
JAK2 -> STAT3; PTPN11 (phosphorylation)
STAT3 => SOCS3; POMC; CPT1A/CPT1B/CPT1C
STAT3 =| PPARGC1A; AGRP; NPY
CPT1A/CPT1B/CPT1C is linked to ACSL5 group (ACSL5, ACSL3, ACSL4, ACSL6, ACSL1, ACSBG1, ACSBG2) via Acyl-CoA
ACSL5 group is linked to Fatty acid (relation type not given)
PPARA => CPT1A/CPT1B/CPT1C
PPARA is linked to Long-chain fatty acid (relation type not given)
STK11 -> PRKAA2 group (PRKAA2, PRKAA1, PRKAB1, PRKAB2, PRKAG2, PRKAG1, PRKAG3) (phosphorylation)
PRKAA2 group -> SLC2A4/SLC2A1 (indirect effect)
PRKAA2 group -| PCK2/PCK1; G6PC3/G6PC1/G6PC2 (indirect effect)
PRKAA2 group -| ACACB (phosphorylation)
ACACB is linked to CPT1A/CPT1B/CPT1C via Malonyl-CoA
PRKCQ -> CHUK/IKBKB/IKBKG; MAPK9/MAPK8/MAPK10
PRKCQ is linked to Diacylglycerol (relation type not given)
AKT2/AKT3/AKT1 is linked to N-Acylsphingosine (relation type not given)
100962623 [CD36]/100953094 [CD36] is linked to Fatty acid (relation type not given)
LEP -> LEPR
ADIPOQ -> ADIPOR1/ADIPOR2
ADIPOR1/ADIPOR2 -> PPARA (indirect effect)
ADIPOR1/ADIPOR2 --- APPL1
Calcium cation -> CAMKK2
CAMKK2 -> PRKAA2 group (phosphorylation)
RXRA/RXRB/RXRG is linked to 9-cis-Retinoic acid (relation type not given)

Genes:
TNF (100963613): tumor necrosis factor [K03156]
TNFRSF1A (100955892): tumor necrosis factor receptor superfamily member 1A [K03158]
TRADD (100952230): tumor necrosis factor receptor type 1-associated DEATH domain protein [K03171]
TNFRSF1B (100963314): tumor necrosis factor receptor superfamily member 1B isoform X1 [K05141]
TRAF2 (100966378): TNF receptor-associated factor 2 [K03173; EC 2.3.2.27]
MTOR (100957753): serine/threonine-protein kinase mTOR [K07203; EC 2.7.11.1]
MAPK9 (100957169): mitogen-activated protein kinase 9 isoform X1 [K04440; EC 2.7.11.24]
MAPK8 (100967053): mitogen-activated protein kinase 8 isoform X1 [K04440; EC 2.7.11.24]
MAPK10 (100960275): mitogen-activated protein kinase 10 isoform X1 [K04440; EC 2.7.11.24]
CHUK (100949554): inhibitor of nuclear factor kappa-B kinase subunit alpha isoform X1 [K04467; EC 2.7.11.10]
IKBKB (100946157): inhibitor of nuclear factor kappa-B kinase subunit beta [K07209; EC 2.7.11.10]
IKBKG (100958883): NF-kappa-B essential modulator isoform X1 [K07210]
NFKBIA (100947991): NF-kappa-B inhibitor alpha [K04734]
NFKBIB (100942572): NF-kappa-B inhibitor beta [K02581]
NFKBIE (100961213): LOW QUALITY PROTEIN: NF-kappa-B inhibitor epsilon [K05872]
NFKB1 (100951061): nuclear factor NF-kappa-B p105 subunit isoform X1 [K02580]
RELA (100957990): transcription factor p65 isoform X3 [K04735]
SOCS3 (100960974): suppressor of cytokine signaling 3 [K04696]
IRS1 (100958778): insulin receptor substrate 1 [K16172]
IRS2 (100951299): LOW QUALITY PROTEIN: insulin receptor substrate 2 [K07187]
IRS4 (100953605): insulin receptor substrate 4 isoform X2 [K17446]
AKT2 (100959825): RAC-beta serine/threonine-protein kinase isoform X1 [K04456; EC 2.7.11.1]
AKT3 (100955276): RAC-gamma serine/threonine-protein kinase [K04456; EC 2.7.11.1]
AKT1 (100945977): RAC-alpha serine/threonine-protein kinase [K04456; EC 2.7.11.1]
100962623: platelet glycoprotein 4 [K06259]
100953094: platelet glycoprotein 4-like [K06259]
ACSL5 (100944923): long-chain-fatty-acid--CoA ligase 5 [K01897; EC 6.2.1.3]
ACSL3 (100962839): long-chain-fatty-acid--CoA ligase 3 [K01897; EC 6.2.1.3]
ACSL4 (100947291): long-chain-fatty-acid--CoA ligase 4 isoform X2 [K01897; EC 6.2.1.3]
ACSL6 (100958751): long-chain-fatty-acid--CoA ligase 6 isoform X2 [K01897; EC 6.2.1.3]
ACSL1 (100960693): long-chain-fatty-acid--CoA ligase 1 isoform X2 [K01897; EC 6.2.1.3]
ACSBG1 (100945964): long-chain-fatty-acid--CoA ligase ACSBG1 isoform X2 [K15013; EC 6.2.1.3]
ACSBG2 (100942534): LOW QUALITY PROTEIN: long-chain-fatty-acid--CoA ligase ACSBG2 [K15013; EC 6.2.1.3]
PRKCQ (100963918): protein kinase C theta type isoform X2 [K18052; EC 2.7.11.13]
LEP (100960900): leptin isoform X1 [K05424]
LEPR (100940359): leptin receptor [K05062]
JAK2 (100948875): tyrosine-protein kinase JAK2 isoform X1 [K04447; EC 2.7.10.2]
STAT3 (100958469): signal transducer and activator of transcription 3 isoform X1 [K04692]
POMC (100944075): pro-opiomelanocortin [K05228]
AGRP (100946448): agouti-related protein [K05231]
NPY (100942286): pro-neuropeptide Y [K05232]
PPARGC1A (100965953): peroxisome proliferator-activated receptor gamma coactivator 1-alpha isoform X4 [K07202]
PCK2 (100941836): phosphoenolpyruvate carboxykinase [GTP], mitochondrial [K01596; EC 4.1.1.32]
PCK1 (100963401): phosphoenolpyruvate carboxykinase, cytosolic [GTP] [K01596; EC 4.1.1.32]
G6PC3 (100941852): glucose-6-phosphatase 3 isoform X1 [K01084; EC 3.1.3.9]
G6PC1 (100950588): glucose-6-phosphatase [K01084; EC 3.1.3.9]
G6PC2 (100966484): glucose-6-phosphatase 2 isoform X1 [K01084; EC 3.1.3.9]
PTPN11 (100955860): tyrosine-protein phosphatase non-receptor type 11 isoform X2 [K07293; EC 3.1.3.48]
PPARA (100943292): peroxisome proliferator-activated receptor alpha isoform X2 [K07294]
RXRA (100962073): retinoic acid receptor RXR-alpha isoform X1 [K08524]
RXRB (100962161): retinoic acid receptor RXR-beta isoform X2 [K08525]
RXRG (100941535): retinoic acid receptor RXR-gamma isoform X1 [K08526]
ADIPOQ (100958722): adiponectin [K07296]
ADIPOR1 (100958503): adiponectin receptor protein 1 [K07297]
ADIPOR2 (100949684): adiponectin receptor protein 2 [K07297]
APPL1 (100960005): DCC-interacting protein 13-alpha [K08733]
STK11 (100964140): serine/threonine-protein kinase STK11 isoform X2 [K07298; EC 2.7.11.1]
CAMKK2 (100958613): calcium/calmodulin-dependent protein kinase kinase 2 isoform X3 [K07359; EC 2.7.11.17]
PRKAA2 (100948837): 5'-AMP-activated protein kinase catalytic subunit alpha-2 isoform X1 [K07198; EC 2.7.11.31]
PRKAA1 (100947892): 5'-AMP-activated protein kinase catalytic subunit alpha-1 isoform X1 [K07198; EC 2.7.11.31]
PRKAB1 (100943975): 5'-AMP-activated protein kinase subunit beta-1 [K07199]
PRKAB2 (100963213): 5'-AMP-activated protein kinase subunit beta-2 [K07199]
PRKAG2 (100941359): 5'-AMP-activated protein kinase subunit gamma-2 isoform X1 [K07200]
PRKAG1 (100944531): 5'-AMP-activated protein kinase subunit gamma-1 [K07200]
PRKAG3 (100947945): 5'-AMP-activated protein kinase subunit gamma-3 [K07200]
ACACB (100959432): acetyl-CoA carboxylase 2 isoform X1 [K01946; EC 6.4.1.2, 6.3.4.14, 2.1.3.15]
CPT1A (100961040): carnitine O-palmitoyltransferase 1, liver isoform [K08765; EC 2.3.1.21]
CPT1B (100959176): carnitine O-palmitoyltransferase 1, muscle isoform [K19523; EC 2.3.1.21]
CPT1C (100947108): carnitine O-palmitoyltransferase 1, brain isoform isoform X1 [K19524; EC 2.3.1.21]
SLC2A1 (100959166): solute carrier family 2, facilitated glucose transporter member 1 [K07299]
SLC2A4 (100945996): solute carrier family 2, facilitated glucose transporter member 4 [K07191]

Compounds on the reference map, across all species:
Acyl-CoA; Calcium cation; Malonyl-CoA; Fatty acid; Diacylglycerol; N-Acylsphingosine; Long-chain fatty acid; 9-cis-Retinoic acid

The pathway described above: Adipocytokine signaling pathway - Otolemur garnettii (small-eared galago)
KEGG pathway oga04920
Class: Organismal Systems > Endocrine system

Increased adipocyte volume and number are positively correlated with leptin production, and negatively correlated with production of adiponectin. Leptin is an important regulator of energy intake and metabolic rate primarily by acting at hypothalamic nuclei. Leptin exerts its anorectic effects by modulating the levels of neuropeptides such as NPY, AGRP, and alpha-MSH. This leptin action is through the JAK kinase, STAT3 phosphorylation, and nuclear transcriptional effect. Adiponectin lowers plasma glucose and FFAs. These effects are partly accounted for by adiponectin-induced AMPK activation, which in turn stimulates skeletal muscle fatty acid oxidation and glucose uptake. Furthermore, activation of AMPK by adiponectin suppresses endogenous glucose production, concomitantly with inhibition of PEPCK and G6Pase expression. The proinflammatory cytokine TNFalpha has been implicated as a link between obesity and insulin resistance. TNFalpha interferes with early steps of insulin signaling. Several data have shown that TNFalpha inhibits IRS1 tyrosine phosphorylation by promoting its serine phosphorylation. Among the serine/threonine kinases activated by TNFalpha, JNK, mTOR and IKK have been shown to be involved in this phosphorylation.

Related pathways:
MAPK signaling pathway; Insulin signaling pathway
